L-methionine biosynthesis via salvage pathway in Lancefieldella parvula DSM 20469

Class: Amino-acid biosynthesis. Proteins placed by automatic annotation (unreviewed entries).

Other members. Genes: Apar_0384 (C8W9M7)
